IgSF CAM signaling - Clavelina lepadiformis (light-bulb sea squirt)
KEGG pathway clep04517
Organism: Clavelina lepadiformis (light-bulb sea squirt) (Eukaryotes > Animals > other Chordates > Tunicates)
Derived from the reference map by orthology, which does not show that the pathway is active here.
Only part of this genome's gene assignments is listed here.

Interactions and regulation (reference wiring, genes placed by orthology):
- Key: -> activation, -| inhibition, => induced expression, =| repressed expression, --- binding, -+- dissociation, ..> indirect effect, -/- lost interaction, ... state change.
- 143464866 [NRCAM] --- 143464866 [NRCAM]
- 143465066 [NTN1] --- 143451575 [DCC]
- 143451575 [DCC] -> 143448287 [PTK2]; 143451860 [PLCG1]
- 143448287 [PTK2] -> 143450891 [FYN]
- 143451860 [PLCG1] -> D-myo-Inositol 1,4,5-trisphosphate
- 143465066 [NTN1] --- the complex of 143468286 [UNC5] + 143451575 [DCC]
- the complex of 143468286 [UNC5] + 143451575 [DCC] -> 143449004 [PTPN11]
- 143448287 [PTK2] -> the complex of 143468286 [UNC5] + 143451575 [DCC] (phosphorylation)
- 143445882 [JAM3] --- 143445882 [JAM3]
- 143445882 [JAM3] -> the complex of 143460231 [PARD6] + 143451175 [PRKCI]; 143459286 [TJP2]
- 143444147 [ITGAM] --- 143445882 [JAM3]
- 143469883 [ABL1] -| 143469071 [CTNNB1] (phosphorylation)
- 143447458 [AKT] -| 143446573 [GSK3B] (phosphorylation)
- 143446573 [GSK3B] -| 143469071 [CTNNB1] (phosphorylation)
- 143448978 [EPB41L1_2_3] --- 143445108 [SPTAN]
- 143468286 [UNC5] -| 143465854 [KDR]
- 143461001 [PTPRF] --- 143461001 [PTPRF]
- 143461001 [PTPRF] -> 143449652 [PPFIA]; 143448909 [CASK]; 143469621 [TRIO]
- 143449652 [PPFIA] -> 143461196 [ERC1]; 143448674 [GRIP]
- 143465661 [LRRC4C] --- 143461001 [PTPRF]
- 143461749 [PRKCA] -> 143464945 [P38]; 143448257 [JNK]; 143465268 [ERK] (indirect effect)
- 143470001 [AF6] -> 143460468 [SSX2IP]; 143461542 [ACTN1_4]; 143451462 [VCL]; 143449511 [CDC42]
- 143450891 [FYN] -> 143451860 [PLCG1] (phosphorylation)
- 143451860 [PLCG1] -> Calcium cation (indirect effect)
- 143451860 [PLCG1] -> 143465268 [ERK] (indirect effect)
- 143459877 [GRB2] -> 143459341 [PIK3R1_2_3]/143449262 [PIK3CA_B_D] (indirect effect)
- 143459341 [PIK3R1_2_3]/143449262 [PIK3CA_B_D] -> 143447458 [AKT] (indirect effect)
- 143468274 [VAV] -> 143451860 [PLCG1] (indirect effect)
- 143459341 [PIK3R1_2_3]/143449262 [PIK3CA_B_D] -> 143446691 [PDPK1] (indirect effect)
- 143446691 [PDPK1] -> 143447458 [AKT] (indirect effect)

Genes:
- 143449262: phosphatidylinositol 4,5-bisphosphate 3-kinase catalytic subunit beta isoform-like isoform X1 [K00922; EC 2.7.1.153]
- 143451860: phosphatidylinositol phospholipase C, gamma-1 [K01116; EC 3.1.4.11]
- 143469071: catenin beta 1 [K02105]
- 143459341: phosphoinositide-3-kinase regulatory subunit alpha/beta/delta [K02649]
- 143461749: classical protein kinase C alpha type [K02677; EC 2.7.11.13]
- 143446573: glycogen synthase kinase 3 beta [K03083; EC 2.7.11.26]
- 143446999: TNF receptor-associated factor 6 [K03175; EC 2.3.2.27]
- 143446026: Ras GTPase-activating protein 1 [K04352]
- 143461286: fibroblast growth factor receptor 1 [K04362; EC 2.7.10.1]
- 143459877: growth factor receptor-bound protein 2 [K04364]
- 143449327: mitogen-activated protein kinase kinase 1 [K04368; EC 2.7.12.2]
- 143465268: mitogen-activated protein kinase 1/3 [K04371; EC 2.7.11.24]
- 143449511: cell division control protein 42 homolog isoform X1 [K04393]
- 143448257: mitogen-activated protein kinase 8/9/10 (c-Jun N-terminal kinase) [K04440; EC 2.7.11.24]
- 143464945: p38 MAP kinase [K04441; EC 2.7.11.24]
- 143447458: RAC serine/threonine-protein kinase [K04456; EC 2.7.11.1]
- 143468524: transient receptor potential cation channel subfamily C member 6 [K04969]
- 143465854: kinase insert domain protein receptor [K05098; EC 2.7.10.1]
- 143470236: atrophin-1 interacting protein 3 (BAI1-associated protein 1) [K05631]
- 143461001: receptor-type tyrosine-protein phosphatase F [K05695; EC 3.1.3.48]
- 143461542: actinin alpha 1/4 [K05699]
- 143451462: vinculin [K05700]
- 143470001: afadin [K05702]
- 143450891: tyrosine-protein kinase Fyn [K05703; EC 2.7.10.2]
- 143448287: focal adhesion kinase 1 [K05725; EC 2.7.10.2]
- 143445914: C-terminal Src kinase [K05728; EC 2.7.10.4]
- 143468274: guanine nucleotide exchange factor VAV [K05730]
- 143469985: p21-activated kinase 3 [K05733; EC 2.7.11.1]
- 143461788: p21-activated kinase 5 [K05736; EC 2.7.11.1]
- 143470997: actin related protein 2/3 complex, subunit 4 [K05755]
- 143459056: actin related protein 2/3 complex, subunit 3 [K05756]
- 143461940: actin related protein 2/3 complex, subunit 1A/1B [K05757]
- 143446219: actin related protein 2/3 complex, subunit 2 [K05758]
- 143447168: paxillin [K05760]
- 143464814: radixin [K05762]
- 143451175: atypical protein kinase C iota type [K06069; EC 2.7.11.13]
- 143460468: synovial sarcoma, X breakpoint 2 interacting protein [K06085]
- 143460231: partitioning defective protein 6 [K06093]
- 143459286: tight junction protein 2 [K06098]
- 143448909: calcium/calmodulin-dependent serine protein kinase [K06103; EC 2.7.11.1]
- 143445108: spectrin alpha, non-erythrocytic (fodrin) [K06114]
- 143453178: spectrin beta, non-erythrocytic 1/4/5 [K06115]
- 143446691: 3-phosphoinositide-dependent protein kinase 1-like isoform X1 [K06276; EC 2.7.11.1]
- 143444147: integrin alpha M [K06461]
- 143462312: CD209 antigen-like protein 2 [K06563]
- 143462539: CD209 antigen-like protein A [K06563]
- 143469883: abelson tyrosine-protein kinase 1 [K06619; EC 2.7.10.2]
- 143464866: neuronal cell adhesion molecule [K06756]
- 143451575: deleted in colorectal carcinoma [K06765]
- 143445882: junctional adhesion molecule 3 [K06785]
- 143465066: netrin 1 [K06843]
- 143449004: tyrosine-protein phosphatase non-receptor type 11 [K07293; EC 3.1.3.48]
- 143448835: tubulin alpha-1C chain-like [K07374]
- 143449001: tubulin alpha chain [K07374]
- 143459320: tubulin alpha-1D chain-like [K07374]
- 143460099: tubulin alpha-1C chain [K07374]
- 143470562: neuroligin [K07378]
- 143468286: netrin receptor unc-5 [K07521]
- 143465661: netrin-G1 ligand [K07523]
- 143470976: Rap guanine nucleotide exchange factor 6 [K08020]
- 143446036: receptor-type tyrosine-protein phosphatase zeta [K08114; EC 3.1.3.48]
- 143469621: triple functional domain protein [K08810; EC 2.7.11.1]
- 143461886: myosin heavy chain 9/10/11/14 [K10352]
- 143452577: uncharacterized protein LOC143452577 [K10418]
- 143461887: myosin regulatory light chain 9 [K12755]
- 143461196: ELKS/RAB6-interacting/CAST family member 1 [K16072]
- 143462313: actin-related protein 2 [K17260]
- 143469102: actin-related protein 3 [K18584]
- 143466257: metastasis suppressor protein 1 [K20128]
- 143448674: glutamate receptor-interacting protein [K20251]
- 143448978: band 4.1-like protein 1/2/3 [K23961]
- 143449652: liprin-alpha [K26226]
